A KEGG organism pathway
Organism: Pyrobaculum sp. WP30 (Prokaryotes > Archaea > Thermoproteota > Pyrobaculum)
Derived from the reference map by orthology, which does not show that the pathway is active here.

## Reaction sequence 1
1. Glycerone phosphate <=> D-Glyceraldehyde 3-phosphate. D-Glyceraldehyde 3-phosphate <=> Glycerone phosphate (R01015, EC 5.3.1.1). Catalysed by triosephosphate isomerase (TIM): PYWP30_00636.
2. D-Glyceraldehyde 3-phosphate <=> 3-Phospho-D-glyceroyl phosphate. D-Glyceraldehyde 3-phosphate + Orthophosphate + NAD+ <=> 3-Phospho-D-glyceroyl phosphate + NADH + H+ (R01061, EC 1.2.1.59). Catalysed by glyceraldehyde-3-phosphate dehydrogenase (NAD(P)+) (phosphorylating): PYWP30_00779. Alternatively: D-Glyceraldehyde 3-phosphate + Orthophosphate + NADP+ <=> 3-Phospho-D-glyceroyl phosphate + NADPH + H+ (R01063, EC 1.2.1.59). Catalysed by glyceraldehyde-3-phosphate dehydrogenase (NAD(P)+) (phosphorylating): PYWP30_00779.
3. 3-Phospho-D-glyceroyl phosphate <=> 3-Phospho-D-glycerate. ATP + 3-Phospho-D-glycerate <=> ADP + 3-Phospho-D-glyceroyl phosphate (R01512, EC 2.7.2.3). Catalysed by phosphoglycerate kinase: PYWP30_00780.
4. 3-Phospho-D-glycerate <=> 2-Phospho-D-glycerate. 2-Phospho-D-glycerate <=> 3-Phospho-D-glycerate (R01518, EC 5.4.2.12). Catalysed by 2,3-bisphosphoglycerate-independent phosphoglycerate mutase: PYWP30_01567.
5. 2-Phospho-D-glycerate <=> Phosphoenolpyruvate. 2-Phospho-D-glycerate <=> Phosphoenolpyruvate + H2O (R00658, EC 4.2.1.11). Catalysed by enolase 1/2/3: PYWP30_00059.
6. Phosphoenolpyruvate => Pyruvate. ATP + Pyruvate <=> ADP + Phosphoenolpyruvate (R00200, EC 2.7.1.40). Catalysed by pyruvate kinase: PYWP30_00066.

## Reaction sequence 2 (genes listed for only part of it)
1. alpha-D-Glucose => alpha-D-Glucose 6-phosphate. ATP + alpha-D-Glucose <=> ADP + alpha-D-Glucose 6-phosphate (R01786, EC 2.7.1.2). Catalysed by glucokinase: PYWP30_01381.
2. alpha-D-Glucose 6-phosphate <=> D-Fructose 6-phosphate (R13199, EC 5.3.1.9). Catalysed by glucose/mannose-6-phosphate isomerase: PYWP30_00708.
3. D-Fructose 6-phosphate => D-Fructose 1,6-bisphosphate. Reaction R00756 or R05805. No gene is listed for this step.
4. D-Fructose 1,6-bisphosphate <=> Glycerone phosphate + D-Glyceraldehyde 3-phosphate (R01068, EC 4.1.2.13). Catalysed by fructose 1,6-bisphosphate aldolase/phosphatase: PYWP30_00144.
5. Glycerone phosphate <=> D-Glyceraldehyde 3-phosphate. Reaction R01015 (PYWP30_00636), as in step 1 of reaction sequence 1.
6. D-Glyceraldehyde 3-phosphate <=> 3-Phospho-D-glyceroyl phosphate. Reaction R01061 (PYWP30_00779), as in step 2 of reaction sequence 1. Alternatively: Reaction R01063 (PYWP30_00779), as in step 2 of reaction sequence 1.
7. 3-Phospho-D-glyceroyl phosphate <=> 3-Phospho-D-glycerate. Reaction R01512 (PYWP30_00780), as in step 3 of reaction sequence 1.
8. 3-Phospho-D-glycerate <=> 2-Phospho-D-glycerate. Reaction R01518 (PYWP30_01567), as in step 4 of reaction sequence 1.
9. 2-Phospho-D-glycerate <=> Phosphoenolpyruvate. Reaction R00658 (PYWP30_00059), as in step 5 of reaction sequence 1.
10. Phosphoenolpyruvate => Pyruvate. Reaction R00200 (PYWP30_00066), as in step 6 of reaction sequence 1.

## Further reactions
  D-Fructose 1,6-bisphosphate => D-Fructose 6-phosphate. D-Fructose 1,6-bisphosphate + H2O <=> D-Fructose 6-phosphate + Orthophosphate (R00762, EC 3.1.3.11). Catalysed by fructose 1,6-bisphosphate aldolase/phosphatase: PYWP30_00144.
  Pyruvate <=> Acetyl-CoA. 2 Reduced ferredoxin + Acetyl-CoA + CO2 + 2 H+ <=> 2 Oxidized ferredoxin + Pyruvate + CoA (R01196, EC 1.2.7.1, 1.2.7.11). Catalysed by pyruvate ferredoxin oxidoreductase alpha subunit: PYWP30_00203, PYWP30_01684, PYWP30_01917; pyruvate ferredoxin oxidoreductase beta subunit: PYWP30_00204, PYWP30_01685, PYWP30_01916; pyruvate ferredoxin oxidoreductase delta subunit: PYWP30_00202, PYWP30_01683; pyruvate ferredoxin oxidoreductase gamma subunit: PYWP30_00201, PYWP30_01682, PYWP30_01918; 2-oxoglutarate/2-oxoacid ferredoxin oxidoreductase subunit alpha: PYWP30_00141, PYWP30_00688; 2-oxoglutarate/2-oxoacid ferredoxin oxidoreductase subunit beta: PYWP30_00140, PYWP30_00687.
  beta-D-Glucose => beta-D-Glucose 6-phosphate. ATP + beta-D-Glucose <=> ADP + beta-D-Glucose 6-phosphate (R01600, EC 2.7.1.2). Catalysed by glucokinase: PYWP30_01381.
  alpha-D-Glucose 6-phosphate <=> beta-D-Glucose 6-phosphate (R02739, EC 5.3.1.9). Catalysed by glucose/mannose-6-phosphate isomerase: PYWP30_00708.
  alpha-D-Glucose 6-phosphate <=> beta-D-Fructose 6-phosphate (R02740, EC 5.3.1.9). Catalysed by glucose/mannose-6-phosphate isomerase: PYWP30_00708.
  Pyruvate <=> Phosphoenolpyruvate. ATP + Pyruvate + H2O <=> AMP + Phosphoenolpyruvate + Orthophosphate (R00199, EC 2.7.9.2). Catalysed by pyruvate, water dikinase: PYWP30_01255.
  Acetyl-CoA => Acetate. ATP + Acetate + CoA <=> ADP + Acetyl-CoA + Orthophosphate (R00229, EC 6.2.1.13). Catalysed by acetate---CoA ligase (ADP-forming) subunit alpha: PYWP30_01766, PYWP30_01965; acetate---CoA ligase (ADP-forming) subunit beta: PYWP30_01767.
  Acetate => Acetyl-CoA. ATP + Acetate + CoA <=> AMP + Diphosphate + Acetyl-CoA (R00235, EC 6.2.1.1). Catalysed by acetyl-CoA synthetase: PYWP30_01934, PYWP30_01983.

## Compounds on the reference map, across all species
Pyruvate; Acetyl-CoA; D-Glucose; Acetate; Oxaloacetate; Thiamin diphosphate; Phosphoenolpyruvate; Acetaldehyde; D-Fructose 6-phosphate; D-Glucose 1-phosphate; Glycerone phosphate; D-Glyceraldehyde 3-phosphate; (S)-Lactate; 3-Phospho-D-glycerate; beta-D-Glucose; 3-Phospho-D-glyceroyl phosphate; alpha-D-Glucose; D-Fructose 1,6-bisphosphate; Ethanol; 2-Phospho-D-glycerate; alpha-D-Glucose 6-phosphate; 2,3-Bisphospho-D-glycerate; beta-D-Glucose 6-phosphate; Salicin; 2-(alpha-Hydroxyethyl)thiamine diphosphate; Arbutin; Arbutin 6-phosphate; Salicin 6-phosphate; Enzyme N6-(lipoyl)lysine; Enzyme N6-(dihydrolipoyl)lysine; [Dihydrolipoyllysine-residue acetyltransferase] S-acetyldihydrolipoyllysine

The pathway described above: Glycolysis / Gluconeogenesis - Pyrobaculum sp. WP30
KEGG pathway pyw00010
Class: Metabolism > Carbohydrate metabolism

Glycolysis is the process of converting glucose into pyruvate and generating small amounts of ATP (energy) and NADH (reducing power). It is a central pathway that produces important precursor metabolites: six-carbon compounds of glucose-6P and fructose-6P and three-carbon compounds of glycerone-P, glyceraldehyde-3P, glycerate-3P, phosphoenolpyruvate, and pyruvate. Acetyl-CoA, another important precursor metabolite, is produced by oxidative decarboxylation of pyruvate. When the enzyme genes of this pathway are examined in completely sequenced genomes, the reaction steps of three-carbon compounds from glycerone-P to pyruvate form a conserved core module, which is found in almost all organisms and which sometimes contains operon structures in bacterial genomes. Gluconeogenesis is a synthesis pathway of glucose from noncarbohydrate precursors. It is essentially a reversal of glycolysis with minor variations of alternative paths.

## Modules complete in this genome
  Glycolysis, core module involving three-carbon compounds (M00002)
  Pyruvate oxidation, pyruvate => acetyl-CoA (M00307)

## Related pathways
  Citrate cycle (TCA cycle); Pentose phosphate pathway; Starch and sucrose metabolism; Pyruvate metabolism; Propanoate metabolism; Carbon fixation by Calvin cycle
